Organism: Ostreococcus lucimarinus
Source: MapMan bin assignment (Mercator4 X4, Ensembl Plants 39)

Genes assigned to this bin (1):
- ClpR2 (chloroplast Clp protease, subunit of ClpP peptidase complex)

MapMan bin: Coenzyme metabolism > prenylquinone synthesis > ubiquinone synthesis > SPS1/2 solanesyl diphosphate synthase
Identifier: 7.8.2.1
Parent bin: Coenzyme metabolism > prenylquinone synthesis > ubiquinone synthesis
